Organism: Homo sapiens

Predicted complexes listed under this subunit:
[this subunit], NCAPD2, NCAPG [hu.MAP]

Subunit: NCAPH